UDP-N-acetyl-alpha-D-glucosamine biosynthesis in Sphaeroforma arctica JP610

Class: Nucleotide-sugar biosynthesis. Proteins placed by automatic annotation (unreviewed entries).

Sub-pathway: N-acetyl-alpha-D-glucosamine 1-phosphate from alpha-D-glucosamine 6-phosphate (route I)
Step 2 of 2: phosphoacetylglucosamine mutase (EC 5.4.2.3). Genes: SARC_05610 (A0A0L0FZ62)
  N-acetyl-alpha-D-glucosamine 1-phosphate = N-acetyl-D-glucosamine 6-phosphate [RHEA:23804]
